Organism: Arabidopsis thaliana
Source: MapMan bin assignment (MapMan store resource 532)

Genes assigned to this bin (1):
- SR (serine racemase)

MapMan bin: Amino acid metabolism > amino acid racemization > PLP-dependent serine racemase
Identifier: 4.7.1
Parent bin: Amino acid metabolism > amino acid racemization
